# Glycolysis / Gluconeogenesis - Thiorhodovibrio litoralis
KEGG pathway tlr00010
Organism: Thiorhodovibrio litoralis (Prokaryotes > Bacteria > other Gammaproteobacteria > Thiorhodovibrio)
Derived from the reference map by orthology, which does not show that the pathway is active here.
Class: Metabolism > Carbohydrate metabolism

## Glycolysis (Embden-Meyerhof pathway), glucose => pyruvate (module M00001, complete in this genome)
1) alpha-D-Glucose => alpha-D-Glucose 6-phosphate. ATP + alpha-D-Glucose <=> ADP + alpha-D-Glucose 6-phosphate (R01786, EC 2.7.1.2). Catalysed by glucokinase: glk (Thiosp_01044).
2) alpha-D-Glucose 6-phosphate <=> D-Fructose 6-phosphate (R13199, EC 5.3.1.9). Catalysed by glucose-6-phosphate isomerase: pgi (Thiosp_04369).
3) D-Fructose 6-phosphate => D-Fructose 1,6-bisphosphate. ATP + D-Fructose 6-phosphate <=> ADP + D-Fructose 1,6-bisphosphate (R00756, EC 2.7.1.11). Catalysed by ATP-dependent phosphofructokinase / diphosphate-dependent phosphofructokinase: pfp (Thiosp_04384).
4) D-Fructose 1,6-bisphosphate <=> Glycerone phosphate + D-Glyceraldehyde 3-phosphate (R01068, EC 4.1.2.13). Catalysed by fructose-bisphosphate aldolase, class II: fda (Thiosp_00934).
5) Glycerone phosphate <=> D-Glyceraldehyde 3-phosphate. D-Glyceraldehyde 3-phosphate <=> Glycerone phosphate (R01015, EC 5.3.1.1). Catalysed by triosephosphate isomerase (TIM): tpiA (Thiosp_03325).
6) D-Glyceraldehyde 3-phosphate <=> 3-Phospho-D-glyceroyl phosphate. D-Glyceraldehyde 3-phosphate + Orthophosphate + NAD+ <=> 3-Phospho-D-glyceroyl phosphate + NADH + H+ (R01061, EC 1.2.1.12). Catalysed by glyceraldehyde 3-phosphate dehydrogenase (phosphorylating): gapA (Thiosp_00931).
7) 3-Phospho-D-glyceroyl phosphate <=> 3-Phospho-D-glycerate. ATP + 3-Phospho-D-glycerate <=> ADP + 3-Phospho-D-glyceroyl phosphate (R01512, EC 2.7.2.3). Catalysed by phosphoglycerate kinase: pgk (Thiosp_00932).
8) 3-Phospho-D-glycerate <=> 2-Phospho-D-glycerate. 2-Phospho-D-glycerate <=> 3-Phospho-D-glycerate (R01518, EC 5.4.2.12). Catalysed by 2,3-bisphosphoglycerate-independent phosphoglycerate mutase: gpmI (Thiosp_01396).
9) 2-Phospho-D-glycerate <=> Phosphoenolpyruvate. 2-Phospho-D-glycerate <=> Phosphoenolpyruvate + H2O (R00658, EC 4.2.1.11). Catalysed by enolase 1/2/3: eno (Thiosp_02307).
10) Phosphoenolpyruvate => Pyruvate. ATP + Pyruvate <=> ADP + Phosphoenolpyruvate (R00200, EC 2.7.1.40). Catalysed by pyruvate kinase: pykA (Thiosp_00933), pyk (Thiosp_01563).

## Gluconeogenesis, oxaloacetate => fructose-6P (module M00003, complete in this genome)
1) Oxaloacetate => Phosphoenolpyruvate. GTP + Oxaloacetate <=> GDP + Phosphoenolpyruvate + CO2 (R00431, EC 4.1.1.32). Catalysed by phosphoenolpyruvate carboxykinase (GTP): pckG (Thiosp_04651). Alternatively: ITP + Oxaloacetate <=> IDP + Phosphoenolpyruvate + CO2 (R00726, EC 4.1.1.32). Catalysed by phosphoenolpyruvate carboxykinase (GTP): pckG.
2) Phosphoenolpyruvate <=> 2-Phospho-D-glycerate. Reaction R00658 (eno), as in step 9 of module M00001.
3) 2-Phospho-D-glycerate <=> 3-Phospho-D-glycerate. Reaction R01518 (gpmI), as in step 8 of module M00001.
4) 3-Phospho-D-glycerate <=> 3-Phospho-D-glyceroyl phosphate. Reaction R01512 (pgk), as in step 7 of module M00001.
5) 3-Phospho-D-glyceroyl phosphate <=> D-Glyceraldehyde 3-phosphate. Reaction R01061 (gapA), as in step 6 of module M00001.
6) D-Glyceraldehyde 3-phosphate <=> Glycerone phosphate. Reaction R01015 (tpiA), as in step 5 of module M00001.
7) Glycerone phosphate + D-Glyceraldehyde 3-phosphate <=> D-Fructose 1,6-bisphosphate. Reaction R01068 (fda), as in step 4 of module M00001.
8) D-Fructose 1,6-bisphosphate => D-Fructose 6-phosphate. D-Fructose 1,6-bisphosphate + H2O <=> D-Fructose 6-phosphate + Orthophosphate (R00762, EC 3.1.3.11). Catalysed by fructose-1,6-bisphosphatase I: fbp (Thiosp_01574).

## Pyruvate oxidation, pyruvate => acetyl-CoA (module M00307, complete in this genome)
1) Pyruvate + Thiamin diphosphate => 2-(alpha-Hydroxyethyl)thiamine diphosphate. Pyruvate + Thiamin diphosphate <=> 2-(alpha-Hydroxyethyl)thiamine diphosphate + CO2 (R00014, EC 1.2.4.1). Catalysed by pyruvate dehydrogenase E1 component: aceE (Thiosp_01021).
2) 2-(alpha-Hydroxyethyl)thiamine diphosphate + Enzyme N6-(lipoyl)lysine <=> [Dihydrolipoyllysine-residue acetyltransferase] S-acetyldihydrolipoyllysine + Thiamin diphosphate (R03270, EC 1.2.4.1). Catalysed by pyruvate dehydrogenase E1 component: aceE.
3) [Dihydrolipoyllysine-residue acetyltransferase] S-acetyldihydrolipoyllysine <=> Acetyl-CoA + Enzyme N6-(dihydrolipoyl)lysine. Acetyl-CoA + Enzyme N6-(dihydrolipoyl)lysine <=> CoA + [Dihydrolipoyllysine-residue acetyltransferase] S-acetyldihydrolipoyllysine (R02569, EC 2.3.1.12). Catalysed by pyruvate dehydrogenase E2 component (dihydrolipoyllysine-residue acetyltransferase): aceF (Thiosp_01020).
- Alternative to steps 1-3: Pyruvate => Acetyl-CoA. Pyruvate + CoA + NAD+ <=> Acetyl-CoA + CO2 + NADH + H+ (R00209, EC 1.2.1.104). Catalysed by pyruvate dehydrogenase E1 component: aceE; dihydrolipoyl dehydrogenase: lpdA (Thiosp_01018); pyruvate dehydrogenase E2 component (dihydrolipoyllysine-residue acetyltransferase): aceF. Alternatively: 2 Reduced ferredoxin + Acetyl-CoA + CO2 + 2 H+ <=> 2 Oxidized ferredoxin + Pyruvate + CoA (R01196, EC 1.2.7.1, 1.2.7.11). Catalysed by 2-oxoglutarate/2-oxoacid ferredoxin oxidoreductase subunit alpha: korA (Thiosp_00509); 2-oxoglutarate/2-oxoacid ferredoxin oxidoreductase subunit beta: korB (Thiosp_00510); pyruvate-ferredoxin/flavodoxin oxidoreductase: nifJ (Thiosp_01649). Alternatively: Pyruvate + CoA + Oxidized flavodoxin <=> Acetyl-CoA + CO2 + Reduced flavodoxin (R10866, EC 1.2.8.1). Catalysed by pyruvate-ferredoxin/flavodoxin oxidoreductase: nifJ.
4) Enzyme N6-(dihydrolipoyl)lysine <=> Enzyme N6-(lipoyl)lysine. Enzyme N6-(dihydrolipoyl)lysine + NAD+ <=> Enzyme N6-(lipoyl)lysine + NADH + H+ (R07618, EC 1.8.1.4). Catalysed by dihydrolipoyl dehydrogenase: lpdA.

## Further reactions
- beta-D-Glucose => beta-D-Glucose 6-phosphate. ATP + beta-D-Glucose <=> ADP + beta-D-Glucose 6-phosphate (R01600, EC 2.7.1.2). Catalysed by glucokinase: glk.
- alpha-D-Glucose 6-phosphate <=> beta-D-Glucose 6-phosphate (R02739, EC 5.3.1.9). Catalysed by glucose-6-phosphate isomerase: pgi.
- alpha-D-Glucose 6-phosphate <=> beta-D-Fructose 6-phosphate (R02740, EC 5.3.1.9). Catalysed by glucose-6-phosphate isomerase: pgi.
- D-Fructose 6-phosphate <=> D-Fructose 1,6-bisphosphate. Diphosphate + D-Fructose 6-phosphate <=> Orthophosphate + D-Fructose 1,6-bisphosphate (R00764, EC 2.7.1.90). Catalysed by ATP-dependent phosphofructokinase / diphosphate-dependent phosphofructokinase: pfp.
- Pyruvate <=> Phosphoenolpyruvate. ATP + Pyruvate + H2O <=> AMP + Phosphoenolpyruvate + Orthophosphate (R00199, EC 2.7.9.2). Catalysed by pyruvate, water dikinase: ppsA (Thiosp_04666).
- Pyruvate <=> Phosphoenolpyruvate. ATP + Pyruvate + Orthophosphate <=> AMP + Phosphoenolpyruvate + Diphosphate (R00206, EC 2.7.9.1). Catalysed by pyruvate, orthophosphate dikinase: ppdK (Thiosp_03286).
- Acetate => Acetyl-CoA. ATP + Acetate + CoA <=> AMP + Diphosphate + Acetyl-CoA (R00235, EC 6.2.1.1). Catalysed by acetyl-CoA synthetase: acsA (Thiosp_03629).
- Ethanol <=> Acetaldehyde. Ethanol + NAD+ <=> Acetaldehyde + NADH + H+ (R00754, EC 1.1.1.1). Catalysed by alcohol dehydrogenase: yueD (Thiosp_01979).
- D-Glucose 1-phosphate <=> alpha-D-Glucose 6-phosphate (R00959, EC 5.4.2.2). Catalysed by phosphoglucomutase: pgm (Thiosp_00530); phosphomannomutase / phosphoglucomutase: algC (Thiosp_00615).

## Modules complete in this genome
- Glycolysis, core module involving three-carbon compounds (M00002)
- Gluconeogenesis, oxaloacetate => fructose-6P (M00003)
- Glycolysis (Embden-Meyerhof pathway), glucose => pyruvate (M00001)
- Pyruvate oxidation, pyruvate => acetyl-CoA (M00307)
